Organism: [Actinomadura] parvosata subsp. kistnae. Proteins placed by automatic annotation (unreviewed entries).

Sub-pathway: NH(3) and pyruvate from L-alanine
Step 1 of 1: alanine dehydrogenase (EC 1.4.1.1). Genes: BKM31_29540 (A0A1V0A4G8), BKM31_38065 (A0A1V0A8H7)
  L-alanine + NAD(+) + H2O = pyruvate + NH4(+) + NADH + H(+) [RHEA:18405]

Pathway: L-alanine degradation via dehydrogenase pathway (amino-acid degradation) in [Actinomadura] parvosata subsp. kistnae.
